Porphyrin metabolism - Fusarium pseudograminearum
KEGG pathway fpu00860
Organism: Fusarium pseudograminearum (Eukaryotes > Fungi > Ascomycetes > Sordariomycetes)
Genes are placed on KEGG's reference pathway by orthology. The organism may not use every step.
Class: Metabolism > Metabolism of cofactors and vitamins

Porphyrins are a group of chemical compounds with the backbone ring structure consisting of four linked pyrrole units. Metal complexes of porphyrins, as well as those of corrinoids with the one-carbon shorter ring structure, play important biological roles. They include iron-containing heme, magnesium-containing chlorophyll, nickel-containing coenzyme F430 and cobalt-containing cobamide (such as vitamin B12 coenzyme) as shown in this map.

Heme biosynthesis, animals and fungi, glycine => heme (module M00868, complete in this genome):
Step 1: Glycine => 5-Aminolevulinate. Succinyl-CoA + Glycine <=> 5-Aminolevulinate + CoA + CO2 (R00830, EC 2.3.1.37). Catalysed by 5-aminolevulinate synthase: FPSE_01114.
Step 2: 5-Aminolevulinate => Porphobilinogen. 2 5-Aminolevulinate <=> Porphobilinogen + 2 H2O (R00036, EC 4.2.1.24). Catalysed by porphobilinogen synthase: FPSE_00477.
Step 3: Porphobilinogen => Hydroxymethylbilane. 4 Porphobilinogen + H2O <=> Hydroxymethylbilane + 4 Ammonia (R00084, EC 2.5.1.61). Catalysed by hydroxymethylbilane synthase: FPSE_07126.
Step 4: Hydroxymethylbilane => Uroporphyrinogen III. Hydroxymethylbilane <=> Uroporphyrinogen III + H2O (R03165, EC 4.2.1.75). Catalysed by uroporphyrinogen-III synthase: FPSE_05831.
Step 5: Uroporphyrinogen III => Coproporphyrinogen III. Uroporphyrinogen III <=> Coproporphyrinogen III + 4 CO2 (R03197, EC 4.1.1.37). Catalysed by uroporphyrinogen decarboxylase: FPSE_11529.
Step 6: Coproporphyrinogen III => Protoporphyrinogen IX. Coproporphyrinogen III + Oxygen <=> Protoporphyrinogen IX + 2 CO2 + 2 H2O (R03220, EC 1.3.3.3). Catalysed by coproporphyrinogen III oxidase: FPSE_01312.
Step 7: Protoporphyrinogen IX => Protoporphyrin. Protoporphyrinogen IX + 3 Oxygen <=> Protoporphyrin + 3 Hydrogen peroxide (R03222, EC 1.3.3.4). Catalysed by protoporphyrinogen/coproporphyrinogen III oxidase: FPSE_11592.
Step 8: Protoporphyrin => Heme. Protoporphyrin + Fe2+ <=> Heme + 2 H+ (R00310, EC 4.98.1.1). Catalysed by protoporphyrin/coproporphyrin ferrochelatase: FPSE_07174.

Heme biosynthesis, plants and bacteria, glutamate => heme (module M00121, partly present):
Step 1: L-Glutamate => L-Glutamyl-tRNA(Glu). tRNA(Glu) + L-Glutamate + ATP <=> L-Glutamyl-tRNA(Glu) + Diphosphate + AMP (R05578, EC 6.1.1.17). Catalysed by glutamyl-tRNA synthetase: FPSE_00142, FPSE_06013.
Step 2: L-Glutamyl-tRNA(Glu) => (S)-4-Amino-5-oxopentanoate. Reaction R04109. No gene is listed for this step.
Step 3: (S)-4-Amino-5-oxopentanoate => 5-Aminolevulinate. 5-Aminolevulinate <=> (S)-4-Amino-5-oxopentanoate (R02272, EC 5.4.3.8). Catalysed by glutamate-1-semialdehyde 2,1-aminomutase: FPSE_01827.
Step 4: 5-Aminolevulinate => Porphobilinogen. Reaction R00036 (FPSE_00477), as in step 2 of module M00868.
Step 5: Porphobilinogen => Hydroxymethylbilane. Reaction R00084 (FPSE_07126), as in step 3 of module M00868.
Step 6: Hydroxymethylbilane => Uroporphyrinogen III. Reaction R03165 (FPSE_05831), as in step 4 of module M00868.
Step 7: Uroporphyrinogen III => Coproporphyrinogen III. Reaction R03197 (FPSE_11529), as in step 5 of module M00868.
Step 8: Coproporphyrinogen III => Protoporphyrinogen IX. Reaction R03220 (FPSE_01312), as in step 6 of module M00868.
Step 9: Protoporphyrinogen IX => Protoporphyrin. Reaction R03222 (FPSE_11592), as in step 7 of module M00868.
Step 10: Protoporphyrin => Heme. Reaction R00310 (FPSE_07174), as in step 8 of module M00868.

Siroheme biosynthesis, glutamyl-tRNA => siroheme (module M00846, partly present):
Step 1: L-Glutamyl-tRNA(Glu) => (S)-4-Amino-5-oxopentanoate. Reaction R04109. No gene is listed for this step.
Step 2: (S)-4-Amino-5-oxopentanoate => 5-Aminolevulinate. Reaction R02272 (FPSE_01827), as in step 3 of module M00121.
Step 3: 5-Aminolevulinate => Porphobilinogen. Reaction R00036 (FPSE_00477), as in step 2 of module M00868.
Step 4: Porphobilinogen => Hydroxymethylbilane. Reaction R00084 (FPSE_07126), as in step 3 of module M00868.
Step 5: Hydroxymethylbilane => Uroporphyrinogen III. Reaction R03165 (FPSE_05831), as in step 4 of module M00868.
Step 6: Uroporphyrinogen III => Precorrin 2. 2 S-Adenosyl-L-methionine + Uroporphyrinogen III <=> 2 S-Adenosyl-L-homocysteine + Precorrin 2 (R03194, EC 2.1.1.107). Catalysed by uroporphyrin-III C-methyltransferase: FPSE_07549.
Step 7: Precorrin 2 => Sirohydrochlorin. Precorrin 2 + NAD+ <=> Sirohydrochlorin + NADH + H+ (R03947, EC 1.3.1.76). Catalysed by precorrin-2 dehydrogenase / sirohydrochlorin ferrochelatase: FPSE_10426.
Step 8: Sirohydrochlorin => Siroheme. Siroheme + 2 H+ <=> Fe2+ + Sirohydrochlorin (R02864, EC 4.99.1.4). Catalysed by precorrin-2 dehydrogenase / sirohydrochlorin ferrochelatase: FPSE_10426.

Heme biosynthesis, bacteria, glutamyl-tRNA => coproporphyrin III => heme (module M00926, partly present):
Step 1: L-Glutamyl-tRNA(Glu) => (S)-4-Amino-5-oxopentanoate. Reaction R04109. No gene is listed for this step.
Step 2: (S)-4-Amino-5-oxopentanoate => 5-Aminolevulinate. Reaction R02272 (FPSE_01827), as in step 3 of module M00121.
Step 3: 5-Aminolevulinate => Porphobilinogen. Reaction R00036 (FPSE_00477), as in step 2 of module M00868.
Step 4: Porphobilinogen => Hydroxymethylbilane. Reaction R00084 (FPSE_07126), as in step 3 of module M00868.
Step 5: Hydroxymethylbilane => Uroporphyrinogen III. Reaction R03165 (FPSE_05831), as in step 4 of module M00868.
Step 6: Uroporphyrinogen III => Coproporphyrinogen III. Reaction R03197 (FPSE_11529), as in step 5 of module M00868.
Step 7: Coproporphyrinogen III => Coproporphyrin III. Coproporphyrinogen III + 3 Oxygen <=> Coproporphyrin III + 3 Hydrogen peroxide (R04178, EC 1.3.3.15). Catalysed by protoporphyrinogen/coproporphyrinogen III oxidase: FPSE_11592.
Step 8: Coproporphyrin III => Fe-coproporphyrin III. Fe-coproporphyrin III + 2 H+ <=> Coproporphyrin III + Fe2+ (R11329, EC 4.99.1.9). Catalysed by protoporphyrin/coproporphyrin ferrochelatase: FPSE_07174.
Step 9: Fe-coproporphyrin III => Heme. Reaction R11522. No gene is listed for this step.

Further reactions:
  Uroporphyrinogen I => Coproporphyrinogen I. Uroporphyrinogen I <=> Coproporphyrinogen I + 4 CO2 (R04972, EC 4.1.1.37). Catalysed by uroporphyrinogen decarboxylase: FPSE_11529.
  Fe2+ => Fe3+. Oxygen + 4 Fe2+ + 4 H+ <=> 4 Fe3+ + 2 H2O (R00078, EC 1.16.3.1). Catalysed by frataxin: FPSE_02965.
  Bilirubin beta-diglucuronide => D-Urobilinogen. Bilirubin beta-diglucuronide + 2 H2O + 3 Reduced acceptor <=> D-Urobilinogen + 2 D-Glucuronate + 3 Acceptor (R04979, EC 3.2.1.31). Catalysed by beta-glucuronidase: FPSE_08039.
  Heme => Cytochrome c. Cytochrome c <=> Apocytochrome c + Heme (R02480, EC 4.4.1.17). Catalysed by cytochrome c heme-lyase: FPSE_07435, FPSE_09002.
  Heme => Heme O. Heme + H2O + trans,trans-Farnesyl diphosphate <=> Heme O + Diphosphate (R07411, EC 2.5.1.141). Catalysed by heme o synthase: FPSE_10588.
  Heme O => Heme A. Heme O + H2O + 2 Acceptor <=> Heme A + 2 Reduced acceptor (R07412, EC 1.17.99.9). Catalysed by heme a synthase: FPSE_07744.

Modules complete in this genome:
  Heme biosynthesis, animals and fungi, glycine => heme (M00868)
